KBase model GCF_000246985.2: Reactions with no subsystem
Organism: Thermococcus litoralis DSM 5473
154 reactions and 59 genes.

reaction | equation | compartment | EC | gene rule | PMID
palmitoyl-lipoteichoic acid synthesis (n=24), linked, glucose substituted | 24 UDP-glucose + Palmitoyllipoteichoic acid (n=24), linked, unsubstituted <=> 24 UDP + Palmitoyllipoteichoic acid (n=24), linked, glucose substituted | cytosol | 2.4.1.52 | OCC_RS04875 | -
DNA replication | => DNA replication | cytosol | - | OCC_RS10920 and smc and OCC_RS10140 and dnaG | -
GramNegativeBiomass auto biomass | 35.5403 H2O + 40.1102 ATP + 0.00309647 NAD + 0.00309647 NADP + 0.00309647 CoA + 0.00309647 FAD + 0.00309647 Pyridoxal phosphate + 0.00309647 S-Adenosyl-L-methionine + 0.219088 L-Glutamate + 0.00309647 Heme + 0.00309647 Mn2+ + 0.50987 Glycine + 0.00309647 Zn2+ + 0.427934 L-Alanine + 0.135407 GTP + 0.285438 L-Lysine + 0.200831 L-Aspartate + 0.00309647 GSH + 0.00309647 Sulfate + 0.246697 L-Arginine + 0.0841036 CTP + 0.219088 L-Glutamine + 0.179456 L-Serine + 0.00309647 TPP + 0.00309647 Cu2+ + 0.127801 L-Methionine + 0.0908319 UTP + 0.00309647 Ca2+ + 0.0472019 L-Tryptophan + 0.154519 L-Phenylalanine + 0.120677 L-Tyrosine + 0.0761465 L-Cysteine + 0.00309647 Tetrahydrofolate + 0.00309647 Cl- + 0.375389 L-Leucine + 0.0182328 dATP + 0.00309647 Putrescine + 0.0792636 L-Histidine + 0.184355 L-Proline + 0.200831 L-Asparagine + 0.00309647 Co2+ + 0.352233 L-Valine + 0.211073 L-Threonine + 0.00309647 Calomide + 0.00309647 10-Formyltetrahydrofolate + 0.00309647 K+ + 0.00309647 Riboflavin + 0.0138108 dGTP + 0.00309647 Mg + 0.00309647 Spermidine + 0.241799 L-Isoleucine + 0.00309647 5-Methyltetrahydrofolate + 0.0138108 dCTP + 0.0182328 TTP + 0.00309647 Siroheme + 0.0250106 Bactoprenyl diphosphate + 0.00309647 Fe2+ + 0.00309647 fe3 + 0.00309647 ACP + 0.00309647 2-Demethylmenaquinone 8 + 0.0250106 core oligosaccharide lipid A + 0.00309647 Menaquinone 8 + 0.010648 phosphatidylethanolamine dioctadecanoyl + 0.010648 Phosphatidylglycerol dioctadecanoyl + 0.00309647 Ubiquinone-8 + 0.0250106 Peptidoglycan polymer (n subunits) + 0.010648 Diisoheptadecanoylphosphatidylethanolamine + 0.010648 Dianteisoheptadecanoylphosphatidylethanolamine + 0.010648 Diisoheptadecanoylphosphatidylglycerol + 0.010648 Dianteisoheptadecanoylphosphatidylglycerol + 0.010648 Stearoylcardiolipin (B. subtilis) + 0.010648 Isoheptadecanoylcardiolipin (B. subtilis) + 0.010648 Anteisoheptadecanoylcardiolipin (B. subtilis) + Protein biosynthesis + DNA replication + RNA transcription => 40 ADP + 39.9969 Phosphate + 0.484605 PPi + 40 H+ + 0.00309647 Dimethylbenzimidazole + 0.00309647 Cobinamide + Biomass + 0.00309647 apo-ACP + 0.0250106 Peptidoglycan polymer (n-1 subunits) | cytosol | - | - | -
Peptidoglycan subunit synthesis | Undecaprenyl-diphospho-N-acetylmuramoyl--N-acetylglucosamine-L-ala-D-glu-meso-2-6-diaminopimeloyl-D-ala-D-ala + Peptidoglycan polymer (n-1 subunits) => Bactoprenyl diphosphate + Peptidoglycan polymer (n subunits) | cytosol | - | - | -
aminopeptidase | H2O + gly-asp-L <=> Glycine + L-Aspartate | cytosol | 3.4.13.18 | map or (pepQ and OCC_RS10530) or OCC_RS03370 or OCC_RS03370 | -
Gly-Phe aminopeptidase | H2O + Gly-Phe <=> Glycine + L-Phenylalanine | cytosol | 3.4.11.2 | map or (pepQ and OCC_RS10530) or OCC_RS03370 or OCC_RS03370 | -
aminopeptidase | H2O + L-alanylglycine <=> Glycine + L-Alanine | cytosol | 3.4.13.18 | map or (pepQ and OCC_RS10530) or OCC_RS03370 or OCC_RS03370 | -
Gly-Try aminopeptidase | H2O + Gly-Tyr <=> Glycine + L-Tyrosine | cytosol | 3.4.11.2 | map or (pepQ and OCC_RS10530) or OCC_RS03370 or OCC_RS03370 | -
aminopeptidase | H2O + Gly-Gln <=> Glycine + L-Glutamine | cytosol | 3.4.13.18 | map or (pepQ and OCC_RS10530) or OCC_RS03370 or OCC_RS03370 | -
Gly-Cys aminopeptidase | H2O + Gly-Cys <=> Glycine + L-Cysteine | cytosol | 3.4.11.2 | map or (pepQ and OCC_RS10530) or OCC_RS03370 or OCC_RS03370 | -
methionyl aminopeptidase | H2O + gly-glu-L <=> L-Glutamate + Glycine | cytosol | - | map or (pepQ and OCC_RS10530) or OCC_RS03370 or OCC_RS03370 | -
methionyl aminopeptidase | H2O + ala-L-glu-L <=> L-Glutamate + L-Alanine | cytosol | - | map or (pepQ and OCC_RS10530) or OCC_RS03370 or OCC_RS03370 | -
4-Hydroxy-L-glutamate:2-oxoglutarate aminotransferase | 2-Oxoglutarate + 4-Hydroxy-L-glutamate <=> L-Glutamate + 4-Hydroxy-2-oxoglutarate | cytosol | 2.6.1.23 | OCC_RS09750 and OCC_RS10340 and OCC_RS08040 and OCC_RS00830 and OCC_RS07255 and OCC_RS10950 | -
rxn11174 | Pyruvate + L-Glutamate => 2-Oxoglutarate + D-Alanine | cytosol | - | - | -
menaquinone biosynthesis protein-related | 2-Oxoglutarate + H+ + Isochorismate => CO2 + Pyruvate + SHCHC | cytosol | 2.5.1.64, 4.1.1.71, 4.1.3.- | - | -
pyruvate ferredoxin oxidoreductase | CO2 + Acetyl-CoA + H+ + Reducedferredoxin <=> CoA + Pyruvate + Oxidizedferredoxin | cytosol | 1.2.7.1 | OCC_RS09310 or porB or porA or porD | -
2-Acetolactate pyruvate-lyase (carboxylating) | TPP + ALCTT <=> Pyruvate + 2-Hydroxyethyl-ThPP | cytosol | 2.2.1.6 | OCC_RS10695 | -
(S)-2-Aceto-2-hydroxybutanoate pyruvate-lyase (carboxylating) | 2-Oxobutyrate + 2-Hydroxyethyl-ThPP <=> TPP + 2-Aceto-2-hydroxybutanoate | cytosol | 2.2.1.6 | OCC_RS10695 | -
methionyl aminopeptidase | H2O + ala-L-Thr-L <=> L-Alanine + L-Threonine | cytosol | - | map or (pepQ and OCC_RS10530) or OCC_RS03370 or OCC_RS03370 | -
aminopeptidase | H2O + Ala-Gln <=> L-Alanine + L-Glutamine | cytosol | 3.4.13.18 | map or (pepQ and OCC_RS10530) or OCC_RS03370 or OCC_RS03370 | -
aminopeptidase | H2O + ala-L-asp-L <=> L-Alanine + L-Aspartate | cytosol | 3.4.13.18 | map or (pepQ and OCC_RS10530) or OCC_RS03370 or OCC_RS03370 | -
aminopeptidase | H2O + Ala-His <=> L-Alanine + L-Histidine | cytosol | 3.4.13.18 | map or (pepQ and OCC_RS10530) or OCC_RS03370 or OCC_RS03370 | -
methionyl aminopeptidase | H2O + H+ + met-L-ala-L <=> L-Alanine + L-Methionine | cytosol | - | map or (pepQ and OCC_RS10530) or OCC_RS03370 or OCC_RS03370 | -
aminopeptidase | H2O + Gly-Met <=> Glycine + L-Methionine | cytosol | 3.4.13.18 | map or (pepQ and OCC_RS10530) or OCC_RS03370 or OCC_RS03370 | -
Gly-Leu aminopeptidase | H2O + Gly-Leu <=> Glycine + L-Leucine | cytosol | 3.4.11.2 | map or (pepQ and OCC_RS10530) or OCC_RS03370 or OCC_RS03370 | -
methionyl aminopeptidase | H2O + gly-asn-L <=> Glycine + L-Asparagine | cytosol | - | map or (pepQ and OCC_RS10530) or OCC_RS03370 or OCC_RS03370 | -
isopentadecanoyl-lipoteichoic acid synthesis (n=24), linked, glucose substituted | 24 UDP-glucose + Isopentadecanoyllipoteichoic acid (n=24), linked, unsubstituted <=> 24 UDP + Isopentadecanoyllipoteichoic acid (n=24), linked, glucose substituted | cytosol | 2.4.1.52 | OCC_RS04875 | -
isohexadecanoyl-phosphatidate cytidylyltransferase | CTP + 1,2-diisohexadecanoyl-sn-glycerol 3-phosphate <=> PPi + H+ + CDP-1,2-diisohexadecanoylglycerol | cytosol | 2.7.7.41 | OCC_RS06695 | -
isohexadecanoyl-CDPdiacylglycerol:sn-glycerol-3-phosphate 3-phosphatidyltransferase | Glycerol-3-phosphate + CDP-1,2-diisohexadecanoylglycerol <=> CMP + Diisohexadecanoylphosphatidylglycerophosphate | cytosol | 2.7.8.5 | pgsA | -
8-methyl-3-oxo-nonanoyl-ACP:NADP+ oxidoreductase | NADPH + H+ + 8-methyl-3-oxo-nonanoyl-ACP <=> NADP + 8-methyl-3-hydroxy-nonanoyl-ACP | cytosol | 1.1.1.0 | OCC_RS11540 and OCC_RS01005 and OCC_RS05280 | -
NAD kinase (dTTP) | NAD + TTP <=> NADP + H+ + dTDP | cytosol | 2.7.1.23 | OCC_RS06640 | -
methionyl aminopeptidase | H2O + gly-pro-L => Glycine + L-Proline | cytosol | - | map or (pepQ and OCC_RS10530) or OCC_RS03370 or OCC_RS03370 | -
3-Hydroxyoctodecanoyl-ACP:NADP+ oxidoreductase | NADPH + H+ + 3-Oxooctodecanoyl-ACP <=> NADP + 3-Hydroxyoctodecanoyl-ACP | cytosol | 1.1.1.0 | OCC_RS11540 and OCC_RS01005 and OCC_RS05280 | -
isotetradecanoyl-phosphatidate cytidylyltransferase | CTP + 1,2-diisotetradecanoyl-sn-glycerol 3-phosphate <=> PPi + H+ + CDP-1,2-diisotetradecanoylglycerol | cytosol | 2.7.7.41 | OCC_RS06695 | -
isotetradecanoyl-CDPdiacylglycerol:sn-glycerol-3-phosphate 3-phosphatidyltransferase | Glycerol-3-phosphate + CDP-1,2-diisotetradecanoylglycerol <=> CMP + Diisotetradecanoylphosphatidylglycerophosphate | cytosol | 2.7.8.5 | pgsA | -
NCAIR synthetase and NCAIR mutase | ATP + H2CO3 + AIR => ADP + Phosphate + H+ + 5'-Phosphoribosyl-4-carboxy-5-aminoimidazole | cytosol | - | purE | -
4-methyl-3-oxo-pentanoyl-ACP:NADP+ oxidoreductase | NADPH + H+ + 4-methyl-3-oxo-pentanoyl-ACP <=> NADP + 4-methyl-3-hydroxy-pentanoyl-ACP | cytosol | 1.1.1.0 | OCC_RS01005 and OCC_RS11540 and OCC_RS05280 | -
10-methyl-3-oxo-undecanoyl-ACP:NADP+ oxidoreductase | NADPH + H+ + 10-methyl-3-oxo-undecanoyl-ACP <=> NADP + 10-methyl-3-hydroxy-undecanoyl-ACP | cytosol | 1.1.1.0 | OCC_RS11540 and OCC_RS01005 and OCC_RS05280 | -
4-amino-5-hydroxymethyl-2-methylpyrimidine synthetase | H2O + AIR <=> 0.5 O2 + Phosphate + H+ + Glycolaldehyde + Toxopyrimidine | cytosol | - | thiC | -
Ethanolamine:oxygen oxidoreductase (deaminating) | NH3 + H2O2 + Glycolaldehyde => H2O + O2 + Aminoethanol | cytosol | 1.4.3.8 | - | -
Acetyl-CoA:carbon-dioxide ligase (ADP-forming) | Acetyl-CoA + Carboxybiotin-carboxyl-carrier protein => Malonyl-CoA + Holo-[carboxylase] | cytosol | 6.4.1.2 | OCC_RS08270 | -
RNA transcription | => RNA transcription | cytosol | - | trm5b | -
anteisoheptadecanoyl-lipoteichoic acid synthesis (n=24), linked, glucose substituted | 24 UDP-glucose + Anteisoheptadecanoyllipoteichoic acid (n=24), linked, unsubstituted <=> 24 UDP + Anteisoheptadecanoyllipoteichoic acid (n=24), linked, glucose substituted | cytosol | 2.4.1.52 | OCC_RS04875 | -
aminopeptidase | H2O + Ala-Leu => L-Alanine + L-Leucine | cytosol | 3.4.13.18 | map or (pepQ and OCC_RS10530) or OCC_RS03370 or OCC_RS03370 | -
myristoyl-lipoteichoic acid synthesis (n=24), linked, glucose substituted | 24 UDP-glucose + Myristoyllipoteichoic acid (n=24), linked, unsubstituted <=> 24 UDP + Myristoyllipoteichoic acid (n=24), linked, glucose substituted | cytosol | 2.4.1.52 | OCC_RS04875 | -
Protein biosynthesis | => Protein biosynthesis | cytosol | - | OCC_RS01755 and pheS and cysS and asnS and OCC_RS11270 and serS and OCC_RS01985 and metG and alaS and ileS and leuS and OCC_RS05885 and leuS and hisS and aspS and OCC_RS03635 and pheT and OCC_RS05435 and OCC_RS12160 | -
14-methyl-3-oxo-pentadecanoyl-ACP:NADP+ oxidoreductase | NADPH + H+ + 14-methyl-3-oxo-pentadecanoyl-ACP <=> NADP + 14-methyl-3-hydroxy-pentadecanoyl-ACP | cytosol | 1.1.1.0 | OCC_RS11540 and OCC_RS01005 and OCC_RS05280 | -
anteisopentadecanoyl-phosphatidate cytidylyltransferase | CTP + 1,2-dianteisopentadecanoyl-sn-glycerol 3-phosphate <=> PPi + H+ + CDP-1,2-dianteisopentadecanoylglycerol | cytosol | 2.7.7.41 | OCC_RS06695 | -
anteisopentadecanoyl-CDPdiacylglycerol:sn-glycerol-3-phosphate 3-phosphatidyltransferase | Glycerol-3-phosphate + CDP-1,2-dianteisopentadecanoylglycerol <=> CMP + Dianteisopentadecanoylphosphatidylglycerophosphate | cytosol | 2.7.8.5 | pgsA | -
Poly(glycerol-phosphate) alpha-glucosyltransferase | 45 UDP-glucose + Prenol-45n teichoic acid <=> 45 UDP + Prenol-45n teichoic acid-glucose substituted | cytosol | 2.4.1.52 | OCC_RS04875 | -
anteisopentadecanoyl-lipoteichoic acid synthesis (n=24), linked, glucose substituted | 24 UDP-glucose + Anteisopentadecanoyllipoteichoic acid (n=24), linked, unsubstituted <=> 24 UDP + Anteisopentadecanoyllipoteichoic acid (n=24), linked, glucose substituted | cytosol | 2.4.1.52 | OCC_RS04875 | -
rxn04132 | H2O + 5-Hydroxyisourate => CO2 + H+ + (R)-Allantoin | cytosol | - | - | -
D-mannose-6-phosphate aldose-ketose-isomerase | D-mannose-6-phosphate <=> D-fructose-6-phosphate | cytosol | 5.3.1.8 | OCC_RS03515 and OCC_RS10350 | -
ATP:D-fructose 6-phosphotransferase | ATP + D-Fructose <=> ADP + H+ + D-fructose-6-phosphate | cytosol | 2.7.1.1, 2.7.1.4 | OCC_RS02950 | -
isotetradecanoyl-lipoteichoic acid synthesis (n=24), linked, glucose substituted | 24 UDP-glucose + Isotetradecanoyllipoteichoic acid (n=24), linked, unsubstituted <=> 24 UDP + Isotetradecanoyllipoteichoic acid (n=24), linked, glucose substituted | cytosol | 2.4.1.52 | OCC_RS04875 | -
malonate carboxy-lyase (biotin-independent/biotin-dependent) | H+ + Malonate => CO2 + Acetate | cytosol | 4.1.1.88, 4.1.1.89 | OCC_RS10285 | -
citrate oxaloacetate-lyase (forming acetate from the pro-S carboxymethyl group of citrate) | Acetate + Oxaloacetate => Citrate | cytosol | 4.1.3.6 | - | -
citrate hydroxymutase | Citrate => Isocitrate | cytosol | 4.2.1.3 | - | -
Glycerone phosphate phosphohydrolase (alkaline optimum) | H2O + Glycerone-phosphate => Phosphate + Glycerone | cytosol | 3.1.3.1, 3.1.3.2 | OCC_RS05480 | -
isohexadecanoyl-lipoteichoic acid synthesis (n=24), linked, glucose substituted | 24 UDP-glucose + Isohexadecanoyllipoteichoic acid (n=24), linked, unsubstituted <=> 24 UDP + Isohexadecanoyllipoteichoic acid (n=24), linked, glucose substituted | cytosol | 2.4.1.52 | OCC_RS04875 | -
isoheptadecanoyl-lipoteichoic acid synthesis (n=24), linked, glucose substituted | 24 UDP-glucose + Isoheptadecanoyllipoteichoic acid (n=24), linked, unsubstituted <=> 24 UDP + Isoheptadecanoyllipoteichoic acid (n=24), linked, glucose substituted | cytosol | 2.4.1.52 | OCC_RS04875 | -
isopentadecanoyl-phosphatidate cytidylyltransferase | CTP + 1,2-diisopentadecanoyl-sn-glycerol 3-phosphate <=> PPi + H+ + CDP-1,2-diisopentadecanoylglycerol | cytosol | 2.7.7.41 | OCC_RS06695 | -
isopentadecanoyl-CDPdiacylglycerol:sn-glycerol-3-phosphate 3-phosphatidyltransferase | Glycerol-3-phosphate + CDP-1,2-diisopentadecanoylglycerol <=> CMP + Diisopentadecanoylphosphatidylglycerophosphate | cytosol | 2.7.8.5 | pgsA | -
6-methyl-3-oxo-heptanoyl-ACP:NADP+ oxidoreductase | NADPH + H+ + 6-methyl-3-oxo-heptanoyl-ACP <=> NADP + 6-methyl-3-hydroxy-heptanoyl-ACP | cytosol | 1.1.1.0 | OCC_RS01005 and OCC_RS11540 and OCC_RS05280 | -
1,4-alpha-glucan-branching enzyme | Phosphate + Glycogen <=> Glucose-1-phosphate + glycogen(n-1) | cytosol | - | malP | -
rxn04133 | H2O + 5-Hydroxyisourate => CO2 + H+ + Allantoin | cytosol | - | - | -
Nomega,Nomega'-dimethyl-L-arginine dimethylamidohydrolase | H2O + NG,NG-Dimethyl-L-arginine => Citrulline + (CH3)2NH | cytosol | 3.5.3.18 | OCC_RS10905 | -
L-Arginine,NADPH:oxygen oxidoreductase (nitric-oxide-forming) | 2 H2O + NADP + H+ + 2 Citrulline + 2 NO => NADPH + 3 O2 + 2 L-Arginine | cytosol | 1.14.13.39 | - | -
Acetamide amidohydrolase | H2O + Acetamide => NH3 + Acetate | cytosol | 3.5.1.4 | OCC_RS06480 and OCC_RS11750 | -
stearoyl-lipoteichoic acid synthesis (n=24), linked, glucose substituted | 24 UDP-glucose + Stearoyllipoteichoic acid (n=24), linked, unsubstituted <=> 24 UDP + Stearoyllipoteichoic acid (n=24), linked, glucose substituted | cytosol | 2.4.1.52 | OCC_RS04875 | -
12-methyl-3-oxo-tridecanoyl-ACP:NADP+ oxidoreductase | NADPH + H+ + 12-methyl-3-oxo-tridecanoyl-ACP <=> NADP + 12-methyl-3-hydroxy-tridecanoyl-ACP | cytosol | 1.1.1.0 | OCC_RS01005 and OCC_RS11540 and OCC_RS05280 | -
(S)-2-methylbutanoyl-CoA:oxygen 2,3-oxidoreductase | 2 H2O + 2 Tiglyl-CoA => O2 + 2 2-Methylbutyryl-CoA | cytosol | 1.3.99.2 | - | -
2-methylbutanoyl-CoA:[acyl-carrier-protein] transferase | 2-Methylbutyryl-CoA + ACP => CoA + H+ + 2-methylbutyryl-ACP | cytosol | 2.3.1.0 | - | -
4-methyl-3-oxo-hexanoyl-ACP:malonyl-[acyl-carrier-protein] C-acyltransferase (decarboxylating) | Malonyl-acyl-carrierprotein- + 2-methylbutyryl-ACP => CO2 + ACP + 4-methyl-3-oxo-hexanoyl-ACP | cytosol | 2.3.1.0 | - | -
3-methylbutanoyl-CoA:[acyl-carrier-protein] transferase | Isovaleryl-CoA + ACP => CoA + H+ + isovaleryl-ACP | cytosol | 2.3.1.0 | - | -
3-methylbutanoyl-ACP:malonyl-[acyl-carrier-protein] C-acyltransferase (decarboxylating) | Malonyl-acyl-carrierprotein- + isovaleryl-ACP => CO2 + ACP + 5-methyl-3-oxo-hexanoyl-ACP | cytosol | 2.3.1.0 | - | -
[Acyl-carrier-protein] acetyltransferase | Myristoyl-CoA + ACP => CoA + Myristoyl-ACP | cytosol | - | - | -
5-methyl-3-oxo-hexanoyl-ACP:NADP+ oxidoreductase | NADPH + H+ + 5-methyl-3-oxo-hexanoyl-ACP <=> NADP + 5-methyl-3-hydroxy-hexanoyl-ACP | cytosol | 1.1.1.0 | OCC_RS11540 and OCC_RS01005 and OCC_RS05280 | -
5-methyl-3-hydroxy-hexanoyl-ACP hydro-lyase | 5-methyl-3-hydroxy-hexanoyl-ACP => H2O + 5-methyl-trans-hex-2-enoyl-ACP | cytosol | 4.2.1.0 | - | -
5-methyl-trans-hex-2-enoyl-ACP:NAD+ oxidoreductase (A-specific) | NADH + H+ + 5-methyl-trans-hex-2-enoyl-ACP => NAD + 5-methyl-hexanoyl-ACP | cytosol | 1.3.1.0 | - | -
5-methyl-hexanoyl-ACP:malonyl-[acyl-carrier-protein] C-acyltransferase (decarboxylating) | Malonyl-acyl-carrierprotein- + 5-methyl-hexanoyl-ACP => CO2 + ACP + 7-methyl-3-oxo-octanoyl-ACP | cytosol | 2.3.1.0 | - | -
7-methyl-3-oxo-octanoyl-ACP:NADP+ oxidoreductase | NADPH + H+ + 7-methyl-3-oxo-octanoyl-ACP <=> NADP + 7-methyl-3-hydroxy-octanoyl-ACP | cytosol | 1.1.1.0 | OCC_RS01005 and OCC_RS11540 and OCC_RS05280 | -
7-methyl-3-hydroxy-octanoyl-ACP hydro-lyase | 7-methyl-3-hydroxy-octanoyl-ACP => H2O + 7-methyl-trans-oct-2-enoyl-ACP | cytosol | 4.2.1.0 | - | -
7-methyl-trans-oct-2-enoyl-ACP:NAD+ oxidoreductase (A-specific) | NADH + H+ + 7-methyl-trans-oct-2-enoyl-ACP => NAD + 7-methyl-octanoyl-ACP | cytosol | 1.3.1.0 | - | -
7-methyl-octanoyl-ACP:malonyl-[acyl-carrier-protein] C-acyltransferase (decarboxylating) | Malonyl-acyl-carrierprotein- + 7-methyl-octanoyl-ACP => CO2 + ACP + 9-methyl-3-oxo-decanoyl-ACP | cytosol | 2.3.1.0 | - | -
9-methyl-3-oxo-decanoyl-ACP:NADP+ oxidoreductase | NADPH + H+ + 9-methyl-3-oxo-decanoyl-ACP <=> NADP + 9-methyl-3-hydroxy-decanoyl-ACP | cytosol | 1.1.1.0 | OCC_RS11540 and OCC_RS01005 and OCC_RS05280 | -
9-methyl-3-hydroxy-decanoyl-ACP hydro-lyase | 9-methyl-3-hydroxy-decanoyl-ACP => H2O + 9-methyl-trans-dec-2-enoyl-ACP | cytosol | 4.2.1.0 | - | -
9-methyl-trans-dec-2-enoyl-ACP:NAD+ oxidoreductase (A-specific) | NADH + H+ + 9-methyl-trans-dec-2-enoyl-ACP => NAD + 9-methyl-decanoyl-ACP | cytosol | 1.3.1.0 | - | -
9-methyl-decanoyl-ACP:malonyl-[acyl-carrier-protein] C-acyltransferase (decarboxylating) | Malonyl-acyl-carrierprotein- + 9-methyl-decanoyl-ACP => CO2 + ACP + 11-methyl-3-oxo-dodecanoyl-ACP | cytosol | 2.3.1.0 | - | -
11-methyl-3-oxo-dodecanoyl-ACP:NADP+ oxidoreductase | NADPH + H+ + 11-methyl-3-oxo-dodecanoyl-ACP <=> NADP + 11-methyl-3-hydroxy-dodecanoyl-ACP | cytosol | 1.1.1.0 | OCC_RS11540 and OCC_RS01005 and OCC_RS05280 | -
11-methyl-3-hydroxy-dodecanoyl-ACP hydro-lyase | 11-methyl-3-hydroxy-dodecanoyl-ACP => H2O + 11-methyl-trans-dodec-2-enoyl-ACP | cytosol | 4.2.1.0 | - | -
11-methyl-trans-dodec-2-enoyl-ACP:NAD+ oxidoreductase (A-specific) | NADH + H+ + 11-methyl-trans-dodec-2-enoyl-ACP => NAD + 11-methyl-dodecanoyl-ACP | cytosol | 1.3.1.0 | - | -
11-methyl-dodecanoyl-ACP:malonyl-[acyl-carrier-protein] C-acyltransferase (decarboxylating) | Malonyl-acyl-carrierprotein- + 11-methyl-dodecanoyl-ACP => CO2 + ACP + 13-methyl-3-oxo-tetra-decanoyl-ACP | cytosol | 2.3.1.0 | - | -
13-methyl-3-oxo-tetra-decanoyl-ACP:NADP+ oxidoreductase | NADPH + H+ + 13-methyl-3-oxo-tetra-decanoyl-ACP <=> NADP + 13-methyl-3-hydroxy-tetra-decanoyl-ACP | cytosol | 1.1.1.0 | OCC_RS01005 and OCC_RS11540 and OCC_RS05280 | -
13-methyl-3-hydroxy-tetra-decanoyl-ACP hydro-lyase | 13-methyl-3-hydroxy-tetra-decanoyl-ACP => H2O + 13-methyl-trans-tetra-dec-2-enoyl-ACP | cytosol | 4.2.1.0 | - | -
13-methyl-trans-tetra-dec-2-enoyl-ACP:NAD+ oxidoreductase (A-specific) | NADH + H+ + 13-methyl-trans-tetra-dec-2-enoyl-ACP => NAD + 13-methyl-tetra-decanoyl-ACP | cytosol | 1.3.1.0 | - | -
13-methyl-tetra-decanoyl-ACP:malonyl-[acyl-carrier-protein] C-acyltransferase (decarboxylating) | Malonyl-acyl-carrierprotein- + 13-methyl-tetra-decanoyl-ACP => CO2 + ACP + 15-methyl-3-oxo-hexa-decanoyl-ACP | cytosol | 2.3.1.0 | - | -
15-methyl-3-oxo-hexa-decanoyl-ACP:NADP+ oxidoreductase | NADPH + H+ + 15-methyl-3-oxo-hexa-decanoyl-ACP <=> NADP + 15-methyl-3-hydroxy-hexa-decanoyl-ACP | cytosol | 1.1.1.0 | OCC_RS11540 and OCC_RS01005 and OCC_RS05280 | -
15-methyl-3-hydroxy-hexa-decanoyl-ACP hydro-lyase | 15-methyl-3-hydroxy-hexa-decanoyl-ACP => H2O + 15-methyl-trans-hexa-dec-2-enoyl-ACP | cytosol | 4.2.1.0 | - | -
15-methyl-trans-hexa-dec-2-enoyl-ACP:NAD+ oxidoreductase (A-specific) | NADH + H+ + 15-methyl-trans-hexa-dec-2-enoyl-ACP => NAD + 15-methyl-hexa-decanoyl-ACP | cytosol | 1.3.1.0 | - | -
15-methyl-hexa-decanoyl-ACP:[acyl-carrier-protein] transferase | CoA + 2 H+ + 15-methyl-hexa-decanoyl-ACP => fa11coa + ACP | cytosol | 2.3.1.0 | - | -
isoheptadecanoyl-1-acylglycerol-3-phosphate O-acyltransferase | fa11coa + 1-isoheptadecanoyl-sn-glycerol 3-phosphate => CoA + H+ + 1,2-diisoheptadecanoyl-sn-glycerol 3-phosphate | cytosol | 2.3.1.51 | - | -
isoheptadecanoyl-phosphatidate cytidylyltransferase | CTP + 1,2-diisoheptadecanoyl-sn-glycerol 3-phosphate <=> PPi + H+ + CDP-1,2-diisoheptadecanoylglycerol | cytosol | 2.7.7.41 | OCC_RS06695 | -
isoheptadecanoyl-CDPdiacylglycerol:sn-glycerol-3-phosphate 3-phosphatidyltransferase | Glycerol-3-phosphate + CDP-1,2-diisoheptadecanoylglycerol <=> CMP + Diisoheptadecanoylphosphatidylglycerophosphate | cytosol | 2.7.8.5 | pgsA | -
isoheptadecanoyl-Phosphatidylglycerophosphate phosphohydrolase | H2O + Diisoheptadecanoylphosphatidylglycerophosphate => Phosphate + H+ + Diisoheptadecanoylphosphatidylglycerol | cytosol | 3.1.3.27 | - | -
isoheptadecanoyl-cardiolipin synthase | 2 Diisoheptadecanoylphosphatidylglycerol => Glycerol + Isoheptadecanoylcardiolipin (B. subtilis) | cytosol | - | - | -
isoheptadecanoyl-CDPdiacylglycerol-serine O-phosphatidyltransferase | L-Serine + CDP-1,2-diisoheptadecanoylglycerol => CMP + 2 H+ + Diisoheptadecanoylphosphatidylserine | cytosol | 2.7.8.8 | - | -
isoheptadecanoyl-phosphatidylserine decarboxylase | 2 H+ + Diisoheptadecanoylphosphatidylserine => CO2 + Diisoheptadecanoylphosphatidylethanolamine | cytosol | 4.1.1.65 | - | -
isoheptadecanoyl-glycerol-3-phosphate O-acyltransferase | Glycerol-3-phosphate + fa11coa => CoA + 1-isoheptadecanoyl-sn-glycerol 3-phosphate | cytosol | 2.3.1.15 | - | -
4-methyl-3-oxo-hexanoyl-ACP:NADP+ oxidoreductase | NADPH + H+ + 4-methyl-3-oxo-hexanoyl-ACP <=> NADP + 4-methyl-3-hydroxy-hexanoyl-ACP | cytosol | 1.1.1.0 | OCC_RS01005 and OCC_RS11540 and OCC_RS05280 | -
4-methyl-3-hydroxy-hexanoyl-ACP hydro-lyase | 4-methyl-3-hydroxy-hexanoyl-ACP => H2O + 4-methyl-trans-hex-2-enoyl-ACP | cytosol | 4.2.1.0 | - | -
4-methyl-trans-hex-2-enoyl-ACP:NAD+ oxidoreductase (A-specific) | NADH + H+ + 4-methyl-trans-hex-2-enoyl-ACP => NAD + 4-methyl-hexanoyl-ACP | cytosol | 1.3.1.0 | - | -
4-methyl-hexanoyl-ACP:malonyl-[acyl-carrier-protein] C-acyltransferase (decarboxylating) | Malonyl-acyl-carrierprotein- + 4-methyl-hexanoyl-ACP => CO2 + ACP + 6-methyl-3-oxo-octanoyl-ACP | cytosol | 2.3.1.0 | - | -
6-methyl-3-oxo-octanoyl-ACP:NADP+ oxidoreductase | NADPH + H+ + 6-methyl-3-oxo-octanoyl-ACP <=> NADP + 6-methyl-3-hydroxy-octanoyl-ACP | cytosol | 1.1.1.0 | OCC_RS11540 and OCC_RS01005 and OCC_RS05280 | -
6-methyl-3-hydroxy-octanoyl-ACP hydro-lyase | 6-methyl-3-hydroxy-octanoyl-ACP => H2O + 6-methyl-trans-oct-2-enoyl-ACP | cytosol | 4.2.1.0 | - | -
6-methyl-trans-oct-2-enoyl-ACP:NAD+ oxidoreductase (A-specific) | NADH + H+ + 6-methyl-trans-oct-2-enoyl-ACP => NAD + 6-methyl-octanoyl-ACP | cytosol | 1.3.1.0 | - | -
6-methyl-octanoyl-ACP:malonyl-[acyl-carrier-protein] C-acyltransferase (decarboxylating) | Malonyl-acyl-carrierprotein- + 6-methyl-octanoyl-ACP => CO2 + ACP + 8-methyl-3-oxo-decanoyl-ACP | cytosol | 2.3.1.0 | - | -
8-methyl-3-oxo-decanoyl-ACP:NADP+ oxidoreductase | NADPH + H+ + 8-methyl-3-oxo-decanoyl-ACP <=> NADP + 8-methyl-3-hydroxy-decanoyl-ACP | cytosol | 1.1.1.0 | OCC_RS01005 and OCC_RS11540 and OCC_RS05280 | -
8-methyl-3-hydroxy-decanoyl-ACP hydro-lyase | 8-methyl-3-hydroxy-decanoyl-ACP => H2O + 8-methyl-trans-dec-2-enoyl-ACP | cytosol | 4.2.1.0 | - | -
8-methyl-trans-dec-2-enoyl-ACP:NAD+ oxidoreductase (A-specific) | NADH + H+ + 8-methyl-trans-dec-2-enoyl-ACP => NAD + 8-methyl-decanoyl-ACP | cytosol | 1.3.1.0 | - | -
8-methyl-decanoyl-ACP:malonyl-[acyl-carrier-protein] C-acyltransferase (decarboxylating) | Malonyl-acyl-carrierprotein- + 8-methyl-decanoyl-ACP => CO2 + ACP + 10-methyl-3-oxo-dodecanoyl-ACP | cytosol | 2.3.1.0 | - | -
10-methyl-3-oxo-dodecanoyl-ACP:NADP+ oxidoreductase | NADPH + H+ + 10-methyl-3-oxo-dodecanoyl-ACP <=> NADP + 10-methyl-3-hydroxy-dodecanoyl-ACP | cytosol | 1.1.1.0 | OCC_RS01005 and OCC_RS11540 and OCC_RS05280 | -
10-methyl-3-hydroxy-dodecanoyl-ACP hydro-lyase | 10-methyl-3-hydroxy-dodecanoyl-ACP => H2O + 10-methyl-trans-dodec-2-enoyl-ACP | cytosol | 4.2.1.0 | - | -
10-methyl-trans-dodec-2-enoyl-ACP:NAD+ oxidoreductase (A-specific) | NADH + H+ + 10-methyl-trans-dodec-2-enoyl-ACP => NAD + 10-methyl-dodecanoyl-ACP | cytosol | 1.3.1.0 | - | -
10-methyl-dodecanoyl-ACP:malonyl-[acyl-carrier-protein] C-acyltransferase (decarboxylating) | Malonyl-acyl-carrierprotein- + 10-methyl-dodecanoyl-ACP => CO2 + ACP + 12-methyl-3-oxo-tetra-decanoyl-ACP | cytosol | 2.3.1.0 | - | -
12-methyl-3-oxo-tetra-decanoyl-ACP:NADP+ oxidoreductase | NADPH + H+ + 12-methyl-3-oxo-tetra-decanoyl-ACP <=> NADP + 12-methyl-3-hydroxy-tetra-decanoyl-ACP | cytosol | 1.1.1.0 | OCC_RS11540 and OCC_RS01005 and OCC_RS05280 | -
12-methyl-3-hydroxy-tetra-decanoyl-ACP hydro-lyase | 12-methyl-3-hydroxy-tetra-decanoyl-ACP => H2O + 12-methyl-trans-tetra-dec-2-enoyl-ACP | cytosol | 4.2.1.0 | - | -
12-methyl-trans-tetra-dec-2-enoyl-ACP:NAD+ oxidoreductase (A-specific) | NADH + H+ + 12-methyl-trans-tetra-dec-2-enoyl-ACP => NAD + 12-methyl-tetra-decanoyl-ACP | cytosol | 1.3.1.0 | - | -
12-methyl-tetra-decanoyl-ACP:malonyl-[acyl-carrier-protein] C-acyltransferase (decarboxylating) | Malonyl-acyl-carrierprotein- + 12-methyl-tetra-decanoyl-ACP => CO2 + ACP + 14-methyl-3-oxo-hexa-decanoyl-ACP | cytosol | 2.3.1.0 | - | -
14-methyl-3-oxo-hexa-decanoyl-ACP:NADP+ oxidoreductase | NADPH + H+ + 14-methyl-3-oxo-hexa-decanoyl-ACP <=> NADP + 14-methyl-3-hydroxy-hexa-decanoyl-ACP | cytosol | 1.1.1.0 | OCC_RS11540 and OCC_RS01005 and OCC_RS05280 | -
14-methyl-3-hydroxy-hexa-decanoyl-ACP hydro-lyase | 14-methyl-3-hydroxy-hexa-decanoyl-ACP => H2O + 14-methyl-trans-hexa-dec-2-enoyl-ACP | cytosol | 4.2.1.0 | - | -
14-methyl-trans-hexa-dec-2-enoyl-ACP:NAD+ oxidoreductase (A-specific) | NADH + H+ + 14-methyl-trans-hexa-dec-2-enoyl-ACP => NAD + 14-methyl-hexa-decanoyl-ACP | cytosol | 1.3.1.0 | - | -
14-methyl-hexa-decanoyl-ACP:[acyl-carrier-protein] transferase | CoA + 2 H+ + 14-methyl-hexa-decanoyl-ACP => fa12coa + ACP | cytosol | 2.3.1.0 | - | -
anteisoheptadecanoyl-glycerol-3-phosphate O-acyltransferase | Glycerol-3-phosphate + fa12coa => CoA + 1-anteisoheptadecanoyl-sn-glycerol 3-phosphate | cytosol | 2.3.1.15 | - | -
anteisoheptadecanoyl-1-acylglycerol-3-phosphate O-acyltransferase | fa12coa + 1-anteisoheptadecanoyl-sn-glycerol 3-phosphate => CoA + H+ + 1,2-dianteisoheptadecanoyl-sn-glycerol 3-phosphate | cytosol | 2.3.1.51 | - | -
anteisoheptadecanoyl-phosphatidate cytidylyltransferase | CTP + 1,2-dianteisoheptadecanoyl-sn-glycerol 3-phosphate <=> PPi + H+ + CDP-1,2-dianteisoheptadecanoylglycerol | cytosol | 2.7.7.41 | OCC_RS06695 | -
anteisoheptadecanoyl-CDPdiacylglycerol:sn-glycerol-3-phosphate 3-phosphatidyltransferase | Glycerol-3-phosphate + CDP-1,2-dianteisoheptadecanoylglycerol <=> CMP + Dianteisoheptadecanoylphosphatidylglycerophosphate | cytosol | 2.7.8.5 | pgsA | -
anteisoheptadecanoyl-Phosphatidylglycerophosphate phosphohydrolase | H2O + Dianteisoheptadecanoylphosphatidylglycerophosphate => Phosphate + H+ + Dianteisoheptadecanoylphosphatidylglycerol | cytosol | 3.1.3.27 | - | -
anteisoheptadecanoyl-cardiolipin synthase | 2 Dianteisoheptadecanoylphosphatidylglycerol => Glycerol + Anteisoheptadecanoylcardiolipin (B. subtilis) | cytosol | - | - | -
anteisoheptadecanoyl-CDPdiacylglycerol-serine O-phosphatidyltransferase | L-Serine + CDP-1,2-dianteisoheptadecanoylglycerol => CMP + 2 H+ + Dianteisoheptadecanoylphosphatidylserine | cytosol | 2.7.8.8 | - | -
anteisoheptadecanoyl-phosphatidylserine decarboxylase | 2 H+ + Dianteisoheptadecanoylphosphatidylserine => CO2 + Dianteisoheptadecanoylphosphatidylethanolamine | cytosol | 4.1.1.65 | - | -
D-glucose aldose-ketose-isomerase | D-Glucose => D-Fructose | cytosol | 5.3.1.5 | - | -
coproporphyrinogen oxidase | 2 O2 + 2 H+ + CoproporphyrinogenIII => 2 CO2 + 2 H2O2 + ProtoporphyrinogenIX | cytosol | - | - | -
2-octaprenylphenol hydroxylase | O2 + 2 2-Octaprenylphenol => 2 2-Octaprenyl-6-hydroxyphenol | cytosol | - | - | -
rxn12060 | 2 S-Adenosyl-homocysteine + 2 H+ + Theophylline => 2 S-Adenosyl-L-methionine + XAN | cytosol | - | - | -
rxn12008 | Isopentenyldiphosphate + all-trans-Heptaprenyl diphosphate => PPi + H+ + Farnesylfarnesylgeraniol | cytosol | 2.5.1.- | - | -
S-Adenosyl-L-methionine hydrolase | H+ + 5-Methylthioadenosine + L-Homoserine => H2O + S-Adenosyl-L-methionine | cytosol | 3.3.1.2 | - | -
2-octaprenyl-6-methoxyphenol hydroxylase | O2 + 2-Octaprenyl-6-methoxyphenol => H2O + 2-Octaprenyl-6-methoxy-1,4-benzoquinone | cytosol | - | - | -
nitrite oxidase | O2 + 2 Nitrite => 2 Nitrate | cytosol | - | - | -
4-hydroxy-benzyl-alcohol dehydrogenase | NAD + 4-Hydroxy-benzylalcohol => NADH + H+ + p-Hydroxybenzaldehyde | cytosol | - | - | -
Adenosine 3',5'-bisphosphate 3'-phosphohydrolase | H2O + Adenosine 3-5-bisphosphate => Phosphate + AMP | cytosol | 3.1.3.7 | - | -
stearoyl-cardiolipin synthase | 2 Phosphatidylglycerol dioctadecanoyl => Glycerol + Stearoylcardiolipin (B. subtilis) | cytosol | - | - | -
peptide-methionine:thioredoxin-disulfide S-oxidoreductase | H2O + trdox + Peptide-L-methionine <=> trdrd + Peptide-L-methionine (R)-S-oxide | cytosol | 1.8.4.12 | OCC_RS07095 | -
hydrogen peroxide reductase (thioredoxin) | H2O2 + trdrd => 2 H2O + trdox | cytosol | 1.11.1.- | OCC_RS07450 | -